Target: Epha5
Organism: Rattus norvegicus (translated from human by orthology)
Evidence: text mining, prediction, high-throughput screens or automatic expansion of pathway diagrams; not curated as such by hand
Identifier: F1M7W0

Text-mined or predicted regulation:
Transcription factors without a cited paper, each regulates transcription of Epha5: A0A8I5ZMQ8, Egr1, Esr1, Foxa1, Gata2, Gata3, Mitf, Prdm14, Runx1, Tfap2c, Tp53 [PAZAR, DoRothEA confidence D]